Peptidoglycan recycling in Caballeronia catudaia

Class: Cell wall biogenesis. Proteins placed by automatic annotation (unreviewed entries).

Member: anhydro-N-acetylmuramic acid kinase (EC 2.7.1.170). Genes: anmK (AWB75_05452, A0A158CNC5)
  1,6-anhydro-N-acetyl-beta-muramate + ATP + H2O = N-acetyl-D-muramate 6-phosphate + ADP + H(+) [RHEA:24952]
Member: UDP-N-acetylmuramate L-alanyl-gamma-D-glutamyl-meso-2,6-diaminoheptanedioate ligase (EC 6.3.2.45). Genes: mpl (AWB75_00482, A0A157ZBT3)
  UDP-N-acetyl-alpha-D-muramate + L-alanyl-gamma-D-glutamyl-meso-2,6-diaminopimelate + ATP = UDP-N-acetyl-alpha-D-muramoyl-L-alanyl-gamma-D-glutamyl-meso-2,6-diaminopimelate + ADP + phosphate + H(+) [RHEA:29563]
Other members. Genes: nagZ (AWB75_02062, A0A158ADQ7)
